Pathway: Carbon fixation in photosynthetic organisms - Borreliella yangtzensis
KEGG pathway byn00710
Organism: Borreliella yangtzensis (Prokaryotes > Bacteria > Spirochaetota > Borreliella)
Derived from the reference map by orthology, which does not show that the pathway is active here.
Class: Metabolism > Energy metabolism

[Reactions]
  3-Phospho-D-glycerate => 3-Phospho-D-glyceroyl phosphate. ATP + 3-Phospho-D-glycerate <=> ADP + 3-Phospho-D-glyceroyl phosphate (R01512, EC 2.7.2.3). Catalysed by phosphoglycerate kinase: QIA34_00840.
  3-Phospho-D-glyceroyl phosphate => D-Glyceraldehyde 3-phosphate. D-Glyceraldehyde 3-phosphate + Orthophosphate + NAD+ <=> 3-Phospho-D-glyceroyl phosphate + NADH + H+ (R01061, EC 1.2.1.12). Catalysed by glyceraldehyde 3-phosphate dehydrogenase (phosphorylating): gap (QIA34_00845).
  D-Glyceraldehyde 3-phosphate <=> Glycerone phosphate (R01015, EC 5.3.1.1). Catalysed by triosephosphate isomerase (TIM): tpiA (QIA34_00835).
  D-Glyceraldehyde 3-phosphate + Glycerone phosphate => D-Fructose 1,6-bisphosphate. D-Fructose 1,6-bisphosphate <=> Glycerone phosphate + D-Glyceraldehyde 3-phosphate (R01068, EC 4.1.2.13). Catalysed by fructose-bisphosphate aldolase, class II: fbaA (QIA34_02770).
  D-Erythrose 4-phosphate + Glycerone phosphate => Sedoheptulose 1,7-bisphosphate. Sedoheptulose 1,7-bisphosphate <=> Glycerone phosphate + D-Erythrose 4-phosphate (R01829, EC 4.1.2.13). Catalysed by fructose-bisphosphate aldolase, class II: fbaA.
  D-Ribose 5-phosphate <=> D-Ribulose 5-phosphate (R01056, EC 5.3.1.6). Catalysed by ribose 5-phosphate isomerase A: rpiA (QIA34_03870).
